Streptomycin biosynthesis - Cenarchaeum symbiosum
KEGG pathway csy00521
Organism: Cenarchaeum symbiosum (Prokaryotes > Archaea > Nitrososphaerota > Cenarchaeum)
Derived from the reference map by orthology, which does not show that the pathway is active here.
Class: Metabolism > Biosynthesis of other secondary metabolites

[Reactions]
D-Glucose 1-phosphate <=> D-Glucose 6-phosphate (R08639, EC 5.4.2.2). Catalysed by phosphomannomutase / phosphoglucomutase: CENSYa_0292.
D-Glucose 6-phosphate <=> 1D-myo-Inositol 3-phosphate (R07324, EC 5.5.1.4). Catalysed by myo-inositol-1-phosphate synthase: CENSYa_0379.
1D-myo-Inositol 3-phosphate => myo-Inositol. 1D-myo-Inositol 3-phosphate + H2O <=> myo-Inositol + Orthophosphate (R01187, EC 3.1.3.25). Catalysed by myo-inositol-1(or 4)-monophosphatase: CENSYa_1652.
